Organism: Cnemophilus loriae. Proteins placed by automatic annotation (unreviewed entries).

Sub-pathway: CDP-diacylglycerol from sn-glycerol 3-phosphate
Step 3 of 3: phosphatidate cytidylyltransferase (EC 2.7.7.41). Genes: Cds1 (CNELOR_R00875, A0A7K8ACI4)
  a 1,2-diacyl-sn-glycero-3-phosphate + CTP + H(+) = a CDP-1,2-diacyl-sn-glycerol + diphosphate [RHEA:16229]
  1-hexadecanoyl-2-(5Z,8Z,11Z,14Z-eicosatetraenoyl)-sn-glycero-3-phosphate + CTP + H(+) = 1-hexadecanoyl-2-(5Z,8Z,11Z,14Z-eicosatetraenoyl)-sn-glycero-3-cytidine-5'-diphosphate + diphosphate [RHEA:45652]
  1,2-di-(9Z-octadecenoyl)-sn-glycero-3-phosphate + CTP + H(+) = 1,2-di-(9Z-octadecenoyl)-sn-glycero-3-cytidine-5'-diphosphate + diphosphate [RHEA:45676]
  1,2-di-(9Z,12Z-octadecadienoyl)-sn-glycero-3-phosphate + CTP + H(+) = 1,2-di-(9Z,12Z-octadecadienoyl)-sn-glycero-3-cytidine-5'-diphosphate + diphosphate [RHEA:45672]
  1-octadecanoyl-2-(9Z,12Z-octadecadienoyl)-sn-glycero-3-phosphate + CTP + H(+) = 1-octadecanoyl-2-(9Z,12Z-octadecadienoyl)-sn-glycero-3-cytidine-5'-diphosphate + diphosphate [RHEA:45660]
  1-octadecanoyl-2-(4Z,7Z,10Z,13Z,16Z,19Z-docosahexaenoyl)-sn-glycero-3-phosphate + CTP + H(+) = 1-octadecanoyl-2-(4Z,7Z,10Z,13Z,16Z,19Z-docosahexaenoyl)-sn-glycero-3-cytidine-5'-diphosphate + diphosphate [RHEA:45668]
  1-octadecanoyl-2-(5Z,8Z,11Z,14Z-eicosatetraenoyl)-sn-glycero-3-phosphate + CTP + H(+) = 1-octadecanoyl-2-(5Z,8Z,11Z,14Z-eicosatetraenoyl)-sn-glycero-3-cytidine-5'-diphosphate + diphosphate [RHEA:45648]
  1-octadecanoyl-2-(9Z-octadecenoyl)-sn-glycero-3-phosphate + CTP + H(+) = 1-octadecanoyl-2-(9Z-octadecenoyl)-sn-glycero-3-cytidine-5'-diphosphate + diphosphate [RHEA:45664]
  1,2-di-(5Z,8Z,11Z,14Z)-eicosatetraenoyl-sn-glycero-3-phosphate + CTP + H(+) = 1,2-di-(5Z,8Z,11Z,14Z-eicosatetraenoyl)-sn-glycero-3-cytidine-5'-diphosphate + diphosphate [RHEA:45656]
Step 3 of 3: phosphatidate cytidylyltransferase (EC 2.7.7.41). Genes: Cds2 (CNELOR_R08975, A0A7K8BEA7)
  a 1,2-diacyl-sn-glycero-3-phosphate + CTP + H(+) = a CDP-1,2-diacyl-sn-glycerol + diphosphate [RHEA:16229]
  1,2-di-(5Z,8Z,11Z,14Z)-eicosatetraenoyl-sn-glycero-3-phosphate + CTP + H(+) = 1,2-di-(5Z,8Z,11Z,14Z-eicosatetraenoyl)-sn-glycero-3-cytidine-5'-diphosphate + diphosphate [RHEA:45656]
  1-octadecanoyl-2-(9Z,12Z-octadecadienoyl)-sn-glycero-3-phosphate + CTP + H(+) = 1-octadecanoyl-2-(9Z,12Z-octadecadienoyl)-sn-glycero-3-cytidine-5'-diphosphate + diphosphate [RHEA:45660]
  1,2-di-(9Z,12Z-octadecadienoyl)-sn-glycero-3-phosphate + CTP + H(+) = 1,2-di-(9Z,12Z-octadecadienoyl)-sn-glycero-3-cytidine-5'-diphosphate + diphosphate [RHEA:45672]
  1-octadecanoyl-2-(5Z,8Z,11Z,14Z-eicosatetraenoyl)-sn-glycero-3-phosphate + CTP + H(+) = 1-octadecanoyl-2-(5Z,8Z,11Z,14Z-eicosatetraenoyl)-sn-glycero-3-cytidine-5'-diphosphate + diphosphate [RHEA:45648]
  1-octadecanoyl-2-(9Z-octadecenoyl)-sn-glycero-3-phosphate + CTP + H(+) = 1-octadecanoyl-2-(9Z-octadecenoyl)-sn-glycero-3-cytidine-5'-diphosphate + diphosphate [RHEA:45664]
  1,2-di-(9Z-octadecenoyl)-sn-glycero-3-phosphate + CTP + H(+) = 1,2-di-(9Z-octadecenoyl)-sn-glycero-3-cytidine-5'-diphosphate + diphosphate [RHEA:45676]
  1-octadecanoyl-2-(4Z,7Z,10Z,13Z,16Z,19Z-docosahexaenoyl)-sn-glycero-3-phosphate + CTP + H(+) = 1-octadecanoyl-2-(4Z,7Z,10Z,13Z,16Z,19Z-docosahexaenoyl)-sn-glycero-3-cytidine-5'-diphosphate + diphosphate [RHEA:45668]
  1-hexadecanoyl-2-(5Z,8Z,11Z,14Z-eicosatetraenoyl)-sn-glycero-3-phosphate + CTP + H(+) = 1-hexadecanoyl-2-(5Z,8Z,11Z,14Z-eicosatetraenoyl)-sn-glycero-3-cytidine-5'-diphosphate + diphosphate [RHEA:45652]

Pathway: CDP-diacylglycerol biosynthesis (phospholipid metabolism) in Cnemophilus loriae.
